Clusters of the STRING functional association network
Organism: Acinetobacter bouvetii

Tetrahydrofolate biosynthetic process: folK; folB; EXE25_10425; folE; folP
rRNA-binding, and Ribosomal protein L7/L12, C-terminal/adaptor protein ClpS-like: rplM; rplQ; rpsM; rplO; rpmD; rplR; rplF; rpsN; rplE; rplX; rplN; rpsQ; rpmC; rplP; rplV; rpsS; rplB; rplW; rplD; rplC; fusA; rpsL; rplL; rplJ; rplA; rplK
Mixed, incl. Pantothenate biosynthesis, and Phosphotransferase system (PTS): EXE25_00220; EXE25_00225; rapZ; panC; panB; pcnB; EXE25_00255; EXE25_00260; EXE25_00265; ptsP; panD
Pantothenate biosynthesis, and RNA repair: EXE25_00220; rapZ; panC; panB; pcnB; panD
rRNA-binding, and Large ribosomal subunit: rplM; rplQ; rpsM; rplO; rpmD; rplR; rplF; rpsN; rplE; rplX; rplN; rpsQ; rpmC; rplP; rplV; rpsS; rplW; rplD; rplC
Nicotinate and nicotinamide metabolism: EXE25_17115; EXE25_13500; EXE25_13375; EXE25_15195; nadE; EXE25_12940; EXE25_04405; pncA; pncB; EXE25_10605; EXE25_10610; EXE25_10615; nadA; nadK
NADP metabolic process, and NAD/GMP synthase: EXE25_17115; EXE25_13375; EXE25_15195; nadE; EXE25_12940; nadK
rRNA-binding: rpmD; rplF; rpsN; rplE; rplN; rpmC; rplP; rpsS; rplW; rplD
NAD biosynthetic process: EXE25_13500; EXE25_04405; pncA; pncB; nadA
Thiamine diphosphate metabolic process, and NUDIX hydrolase, conserved site: EXE25_04190; rsgA; thiC; EXE25_02835; thiM; EXE25_10410; nnrD; thiG; thiS; thiE; thiL; EXE25_07490
Thiamine diphosphate metabolic process: EXE25_04190; thiC; thiM; EXE25_10410; thiG; thiS; thiE
Mixed, incl. Pseudouridine synthase, RsuA/RluB/E/F, and Coenzyme A metabolic process: der; EXE25_09815; EXE25_09820; cmk; bioB; rlmL; coaD; EXE25_10555; EXE25_10560; coaBC; EXE25_10570; EXE25_07700; EXE25_14940; EXE25_14935; EXE25_14930; scpB; rluB; ligA; EXE25_14855; smc; EXE25_14845; EXE25_14840; EXE25_14835; coaX
Mixed, incl. Coenzyme A metabolic process, and RuvA domain 2-like: bioB; coaD; EXE25_10555; EXE25_10560; coaBC; EXE25_10570; ligA; EXE25_14855; EXE25_14845; EXE25_14840; EXE25_14835; coaX
Coenzyme A metabolic process, and Biotin/lipoate A/B protein ligase family: bioB; coaD; coaBC; EXE25_14835; coaX
Mixed, incl. Pseudouridine synthase, RsuA/RluB/E/F, and Chromosome segregation: der; EXE25_09815; EXE25_09820; cmk; rlmL; EXE25_07700; EXE25_14940; EXE25_14935; EXE25_14930; scpB; rluB; smc
Chromosome segregation, and Ferrous iron transport protein B: der; cmk; EXE25_14930; scpB; rluB; smc
Oxidative phosphorylation, and Cold shock protein domain: EXE25_03515; GCA_001485025_00426; EXE25_04065; upp; nuoN; EXE25_04080; EXE25_04085; nuoK; EXE25_04095; nuoI; nuoH; nuoG; nuoF; nuoE; nuoC; nuoB; nuoA; EXE25_02610; EXE25_02615; EXE25_02620; EXE25_02625; EXE25_02630; EXE25_02635; EXE25_02640; EXE25_02645; EXE25_17045; EXE25_10280; GCA_001485025_01599; cyoE; EXE25_10295; cyoC; cyoB; cyoA; EXE25_16425; cydX; cydB; EXE25_16440; EXE25_16445; EXE25_16550; EXE25_16555; EXE25_06665; cydB-2; ftsH; EXE25_11330; EXE25_10685; acpP; EXE25_08465; EXE25_11735; EXE25_07380; EXE25_06090; EXE25_06095; EXE25_06100
Oxidative phosphorylation, and Cold shock protein domain: EXE25_03515; GCA_001485025_00426; EXE25_04065; upp; nuoN; EXE25_04080; EXE25_04085; nuoK; EXE25_04095; nuoI; nuoH; nuoG; nuoF; nuoE; nuoC; nuoB; nuoA; EXE25_02620; EXE25_17045; EXE25_10280; GCA_001485025_01599; cyoE; EXE25_10295; cyoC; cyoB; cyoA; EXE25_16425; cydX; cydB; EXE25_16440; EXE25_16445; EXE25_16550; EXE25_16555; EXE25_06665; cydB-2; ftsH; EXE25_11330; EXE25_10685; acpP; EXE25_08465; EXE25_11735; EXE25_07380; EXE25_06090; EXE25_06095; EXE25_06100
Oxidative phosphorylation, and Cold shock protein domain: EXE25_03515; GCA_001485025_00426; EXE25_04065; upp; nuoN; EXE25_04080; EXE25_04085; nuoK; EXE25_04095; nuoI; nuoH; nuoG; nuoF; nuoE; nuoC; nuoB; nuoA; EXE25_02620; EXE25_17045; EXE25_10280; GCA_001485025_01599; cyoE; EXE25_10295; cyoC; cyoB; cyoA; EXE25_16550; EXE25_16555; ftsH; EXE25_11330; EXE25_10685; acpP; EXE25_08465; EXE25_11735; EXE25_07380
Mixed, incl. Oxidoreduction-driven active transmembrane transporter activity, and 4Fe-4S ferredoxin, iron-sulphur binding, conserved site: nuoN; EXE25_04080; EXE25_04085; nuoK; EXE25_04095; nuoI; nuoH; nuoG; nuoF; nuoE; nuoC; nuoB; nuoA; EXE25_02620; EXE25_17045; EXE25_10280; GCA_001485025_01599; cyoE; EXE25_10295; cyoC; cyoB; cyoA; EXE25_11330; EXE25_10685; acpP; EXE25_08465; EXE25_07380
NADH dehydrogenase (quinone) activity, and Acyl carrier activity: nuoN; EXE25_04080; EXE25_04085; nuoK; EXE25_04095; nuoI; nuoH; nuoG; nuoF; nuoE; nuoC; nuoB; nuoA; EXE25_02620; EXE25_17045; EXE25_11330; EXE25_10685; acpP; EXE25_07380
NADH dehydrogenase (quinone) activity: nuoN; EXE25_04080; EXE25_04085; nuoK; EXE25_04095; nuoI; nuoH; nuoG; nuoF; nuoB
Acyl carrier activity, and 4Fe-4S binding domain: nuoC; EXE25_17045; EXE25_10685; acpP; EXE25_07380
Oxidoreductase activity, acting on a heme group of donors: cyoE; EXE25_10295; cyoC; cyoB; cyoA
Peptidase M16, C-terminal, and Band 7 domain: EXE25_03515; EXE25_16550; EXE25_16555; ftsH; EXE25_11735
Cytochrome complex: cydX; cydB; EXE25_16440; EXE25_06665; cydB-2
Sodium:proton antiporter activity: EXE25_02625; EXE25_02630; EXE25_02635; EXE25_02640; EXE25_02645
UspA, and Choline transport: EXE25_10090; EXE25_10095; EXE25_10100; EXE25_10105; EXE25_10110
Mixed, incl. STAS domain, and UspA: EXE25_01400; EXE25_14340; EXE25_14335; EXE25_05815; EXE25_11135
Mostly uncharacterized, incl. Lysine biosynthesis, and Enzyme regulator activity: EXE25_11955; xerC; EXE25_11970; dapF; lysA; GCA_001485025_00126; EXE25_12000; radA; EXE25_12010; EXE25_15200; EXE25_15205; EXE25_15210; EXE25_15215; rsmI; EXE25_15225; mnmC; EXE25_10535; EXE25_10540; EXE25_10545; EXE25_10550; recX
Mostly uncharacterized, incl. BON domain, and PHP domain: EXE25_15200; EXE25_15205; EXE25_15210; EXE25_15215; rsmI; EXE25_15225; mnmC; EXE25_10535; EXE25_10540; EXE25_10545; EXE25_10550
Mixed, incl. BON domain, and rRNA 2-O-methylation: EXE25_15200; EXE25_15205; EXE25_15210; EXE25_15215; rsmI
Mixed, incl. Ribosomal protein S13-like, H2TH, and KOW: rplQ; rpsM; rplX; rpsQ; rplV; rplC
Mixed, incl. PHP domain, and Intracellular septation protein A: mnmC; EXE25_10535; EXE25_10540; EXE25_10545; EXE25_10550
Mixed, incl. Lysine biosynthesis, and DNA integration: EXE25_11955; xerC; EXE25_11970; dapF; lysA; GCA_001485025_00126; EXE25_12000; radA; EXE25_12010; recX
Lysine biosynthesis, and DNA integration: xerC; EXE25_11970; dapF; lysA; GCA_001485025_00126
Mixed, incl. Iron-sulfur cluster assembly, and Solute-binding protein AdeT 1/2: EXE25_03550; nfuA; EXE25_03560; EXE25_00280; hisS; EXE25_00295; pilW; rlmN; iscX; EXE25_00320; EXE25_00325; EXE25_00330; EXE25_00335; EXE25_00340; EXE25_00345; GCA_001485025_00945; grxD; EXE25_08530; EXE25_08525; EXE25_08520; EXE25_08515; fdx; hscB; iscA; iscU; iscS; EXE25_06290; EXE25_06295; EXE25_06300; EXE25_06305; EXE25_06310; GCA_001485025_02971; EXE25_06320; EXE25_17305; EXE25_17310; EXE25_17315; EXE25_17320; erpA
Mixed, incl. Iron-sulfur cluster assembly, and Chromosome condensation: EXE25_03550; nfuA; EXE25_03560; EXE25_00280; hisS; EXE25_00295; pilW; rlmN; iscX; EXE25_00320; EXE25_00325; EXE25_00330; EXE25_00335; EXE25_00340; EXE25_00345; fdx; hscB; iscA; iscU; iscS; EXE25_06290; EXE25_06295; EXE25_06300; EXE25_06305; EXE25_06310; GCA_001485025_02971; EXE25_06320
Mixed, incl. Iron-sulfur cluster assembly, and Chromosome condensation: EXE25_03550; nfuA; EXE25_03560; iscX; fdx; hscB; iscA; iscU; iscS; EXE25_06290; EXE25_06295; EXE25_06300; EXE25_06305; EXE25_06310; GCA_001485025_02971; EXE25_06320
Iron-sulfur cluster assembly, and Iron-dependent Transcriptional regulator: EXE25_03550; nfuA; EXE25_03560; iscX; fdx; hscB; iscA; iscU; iscS; EXE25_06290
